Organism: Nocardioides zhouii. Proteins placed by automatic annotation (unreviewed entries).

Sub-pathway: L-glutamate from L-proline
Step 1 of 2: proline dehydrogenase (EC 1.5.5.2). Genes: EUA94_02690 (A0A4Q2TAS4)
  L-proline + a quinone = (S)-1-pyrroline-5-carboxylate + a quinol + H(+) [RHEA:23784]
Step 2 of 2: L-glutamate gamma-semialdehyde dehydrogenase (EC 1.2.1.88). Genes: pruA (EUA94_05380, A0A4V1RQL8)
  L-glutamate 5-semialdehyde + NAD(+) + H2O = L-glutamate + NADH + 2 H(+) [RHEA:30235]

Pathway: L-proline degradation into L-glutamate (amino-acid degradation) in Nocardioides zhouii.
